One subsystem of KBase model GCF_000969645.2, a genome-scale metabolic model of Janthinobacterium sp. B9-8: 5 reactions and 8 genes.
The model file names no subsystems; reactions are grouped by the subsystem or pathway that their identifiers have in BiGG, VMH, KEGG or MetaCyc, so a group may be only a fragment of its pathway.

reaction | equation | compartment | EC | gene rule | PMID
dTTP:alpha-D-glucose-1-phosphate thymidylyltransferase | Glucose-1-phosphate + TTP <=> PPi + dTDPglucose | cytosol | 2.7.7.24 | VN23_RS20220 and VN23_RS19740 | -
dTDPglucose 4,6-hydro-lyase | dTDPglucose => H2O + dTDP-4-oxo-6-deoxy-D-glucose | cytosol | 4.2.1.46 | VN23_RS20210 and VN23_RS20245 | -
dTDP-4-dehydro-6-deoxy-D-glucose 3,5-epimerase | dTDP-4-oxo-6-deoxy-D-glucose <=> dTDP-4-oxo-L-rhamnose | cytosol | 5.1.3.13 | VN23_RS20225 | -
dTDP-6-deoxy-L-mannose:NADP+ 4-oxidoreductase | NADP + dTDP-rhamnose <=> NADPH + H+ + dTDP-4-oxo-L-rhamnose | cytosol | 1.1.1.133 | VN23_RS20215 | -
1D-myo-Inositol 3-phosphate phosphohydrolase | H2O + Inositol 3-phosphate => Phosphate + L-Inositol | cytosol | 3.1.3.25 | VN23_RS05745 and VN23_RS17190 | -

Subsystem: Streptomycin biosynthesis